A KEGG organism pathway
Organism: Paenibacillus hexagrammi (Prokaryotes > Bacteria > Bacilli > Paenibacillus)
Derived from the reference map by orthology, which does not show that the pathway is active here.
Only part of this genome's gene assignments is listed here.

Reactions:
  Hexadecanoic acid <=> Palmitoyl-CoA. ATP + Hexadecanoic acid + CoA <=> AMP + Palmitoyl-CoA + Diphosphate (R01280, EC 6.2.1.3). Catalysed by long-chain-fatty-acid---CoA ligase: L0M14_04740, L0M14_13040.
  Primary alcohol <=> Aldehyde. Primary alcohol + NAD+ <=> Aldehyde + NADH + H+ (R00623, EC 1.1.1.1). Catalysed by S-(hydroxymethyl)glutathione dehydrogenase / alcohol dehydrogenase: L0M14_13445; acetaldehyde dehydrogenase / alcohol dehydrogenase: adhE (L0M14_00665).

Name of this pathway: Fatty acid degradation - Paenibacillus hexagrammi
KEGG pathway phex00071
Class: Metabolism > Lipid metabolism

Modules complete in this genome:
  beta-Oxidation, acyl-CoA synthesis (M00086)
